L-methionine biosynthesis via salvage pathway in Phocicoccus pinnipedialis

Class: Amino-acid biosynthesis. Proteins placed by automatic annotation (unreviewed entries).

Other members. Genes: mtnN (JEOPIN946_01206, A0A6V7REW8)
